EMBL GEMs Marinilactibacillus piezotolerans Marseille P2378: Butanoate metabolism
Organism: Marinilactibacillus piezotolerans Marseille P2378
5 reactions and 3 genes.
The model file names no subsystems; reactions are grouped by the subsystem or pathway that their identifiers have in BiGG, VMH, KEGG or MetaCyc, so a group may be only a fragment of its pathway.

- Nicotinamide adenine dinucleotide + R Acetoin => H+ + Nicotinamide adenine dinucleotide - reduced + Diacetyl in the cytosol. Acetoin dehydrogenase (EC 1.1.1.303), encoded by WP_080146668.1.
- Nicotinamide adenine dinucleotide phosphate + R Acetoin => H+ + Nicotinamide adenine dinucleotide phosphate - reduced + Diacetyl in the cytosol. Acetoin dehydrogenase, encoded by WP_080146668.1.
- ATP + Butyrate (n-C4:0) => ADP + Butanoyl phosphate in the cytosol. Butyrate kinase (EC 2.7.2.7), no gene assigned.
- Butanoyl-CoA + Phosphate <=> Coenzyme A + Butanoyl phosphate in the cytosol. Phosphate butyryltransferase (EC 2.3.1.19), encoded by WP_080147190.1.
- CO2 + H2O <=> H+ + Bicarbonate in the cytosol. HCO3 equilibration reaction (EC 4.2.1.1), encoded by WP_080147281.1 (can also be spontaneous).

Genes: WP_080146668.1, WP_080147281.1, WP_080147190.1